D-Amino acid metabolism - Yimella sp. cx-51
KEGG pathway yim00470
Organism: Yimella sp. cx-51 (Prokaryotes > Bacteria > Actinomycetota > Yimella)
Projected from a reference pathway through KEGG orthologs, so not all of it need apply to this organism.
Class: Metabolism > Metabolism of other amino acids

Reactions
- L-Alanine <=> D-Alanine (R00401, EC 5.1.1.1). Catalysed by alanine racemase: J5M86_03455.
- D-Alanine => D-Alanyl-D-alanine. ATP + 2 D-Alanine <=> ADP + Orthophosphate + D-Alanyl-D-alanine (R01150, EC 6.3.2.4). Catalysed by D-alanine-D-alanine ligase: J5M86_04850.
- L-Aspartate <=> D-Aspartate (R00491, EC 5.1.1.13). Catalysed by aspartate racemase: J5M86_13150.
- D-Glutamine => D-Glutamate. D-Glutamine + H2O <=> D-Glutamate + Ammonia (R01579, EC 3.5.1.2). Catalysed by glutaminase: J5M86_01780.
- D-Glutamate => UDP-N-acetylmuramoyl-L-alanyl-D-glutamate. ATP + UDP-N-acetylmuramoyl-L-alanine + D-Glutamate <=> ADP + Orthophosphate + UDP-N-acetylmuramoyl-L-alanyl-D-glutamate (R02783, EC 6.3.2.9). Catalysed by UDP-N-acetylmuramoylalanine--D-glutamate ligase: J5M86_09205.
- L-Glutamate <=> D-Glutamate (R00260, EC 5.1.1.3). Catalysed by glutamate racemase: J5M86_10125.
- D-Phenylalanine => Phenylpyruvate. D-Phenylalanine + H2O + Quinone <=> Phenylpyruvate + Ammonia + Hydroquinone (R01374, EC 1.4.5.1). Catalysed by D-amino-acid dehydrogenase: J5M86_01865.
- LL-2,6-Diaminoheptanedioate <=> meso-2,6-Diaminoheptanedioate (R02735, EC 5.1.1.7). Catalysed by diaminopimelate epimerase: J5M86_09470.
- meso-2,6-Diaminoheptanedioate => L-Lysine. meso-2,6-Diaminoheptanedioate <=> L-Lysine + CO2 (R00451, EC 4.1.1.20). Catalysed by diaminopimelate decarboxylase: lysA (J5M86_10580).
